Carbohydrate metabolism > starch metabolism > biosynthesis > starch synthase activities > starch synthase (SSIII)
Acer truncatum, MapMan bin assignment (PLAZA 5.0)

Identifier: 3.2.2.4.3
Parent bin: Carbohydrate metabolism > starch metabolism > biosynthesis > starch synthase activities

Genes assigned to this bin (1):
- Atru.chr10.2232
